A KEGG organism pathway
Organism: Mycolicibacterium aurum (Prokaryotes > Bacteria > Actinomycetota > Mycolicibacterium)
The steps and any description are KEGG's general ones. This genome's genes are matched to them by orthology.

Reaction sequence 1 (genes listed for only part of it):
Step 1: Palmitoyl-CoA => trans-Hexadec-2-enoyl-CoA. Palmitoyl-CoA + FAD <=> trans-Hexadec-2-enoyl-CoA + FADH2 (R01279, EC 1.3.3.6, 1.3.8.7, 1.3.8.8). Catalysed by acyl-CoA oxidase: NCTC10437_03612; acyl-CoA dehydrogenase: bbsG_1 (NCTC10437_00111), NCTC10437_00281, bbsG_4 (NCTC10437_00568), NCTC10437_01699, NCTC10437_01713, NCTC10437_02398, NCTC10437_02725, NCTC10437_03695, bbsG_8 (NCTC10437_03943), NCTC10437_03949, NCTC10437_03953, NCTC10437_04564, NCTC10437_05489; long-chain-acyl-CoA dehydrogenase: NCTC10437_02262, NCTC10437_04318.
Step 2: trans-Hexadec-2-enoyl-CoA <=> (S)-3-Hydroxyhexadecanoyl-CoA. (S)-3-Hydroxyhexadecanoyl-CoA <=> trans-Hexadec-2-enoyl-CoA + H2O (R04738, EC 4.2.1.17). Catalysed by enoyl-CoA hydratase: NCTC10437_01941, echA8_10 (NCTC10437_02580), NCTC10437_03833, echA8_19 (NCTC10437_04408); 3-hydroxyacyl-CoA dehydrogenase / enoyl-CoA hydratase / 3-hydroxybutyryl-CoA epimerase: fadJ (NCTC10437_04791).
Step 3: (S)-3-Hydroxyhexadecanoyl-CoA <=> 3-Oxopalmitoyl-CoA. (S)-3-Hydroxyhexadecanoyl-CoA + NAD+ <=> 3-Oxopalmitoyl-CoA + NADH + H+ (R04737, EC 1.1.1.35). Catalysed by 3-hydroxyacyl-CoA dehydrogenase / enoyl-CoA hydratase / 3-hydroxybutyryl-CoA epimerase: fadJ.
Step 4: 3-Oxopalmitoyl-CoA <=> Tetradecanoyl-CoA + Acetyl-CoA. Tetradecanoyl-CoA + Acetyl-CoA <=> CoA + 3-Oxopalmitoyl-CoA (R03991, EC 2.3.1.16). Catalysed by acetyl-CoA acyltransferase: phbA (NCTC10437_01832), fadA_5 (NCTC10437_05014), pcaF_2 (NCTC10437_05025), fadA_1 (NCTC10437_02458), fadA_2 (NCTC10437_03950), fadA_3 (NCTC10437_04320), pcaF_1 (NCTC10437_04420).
Step 5: Tetradecanoyl-CoA => trans-Tetradec-2-enoyl-CoA. Tetradecanoyl-CoA + FAD <=> trans-Tetradec-2-enoyl-CoA + FADH2 (R03990, EC 1.3.3.6, 1.3.8.7, 1.3.8.8). Catalysed by acyl-CoA oxidase: NCTC10437_03612; acyl-CoA dehydrogenase: bbsG_1, NCTC10437_00281, bbsG_4, NCTC10437_01699, NCTC10437_01713, NCTC10437_02398, NCTC10437_02725, NCTC10437_03695, bbsG_8, NCTC10437_03949, NCTC10437_03953, NCTC10437_04564, NCTC10437_05489; long-chain-acyl-CoA dehydrogenase: NCTC10437_02262, NCTC10437_04318.
Step 6: trans-Tetradec-2-enoyl-CoA <=> (S)-3-Hydroxytetradecanoyl-CoA. (S)-3-Hydroxytetradecanoyl-CoA <=> trans-Tetradec-2-enoyl-CoA + H2O (R04740, EC 4.2.1.17). Catalysed by enoyl-CoA hydratase: NCTC10437_01941, echA8_10, NCTC10437_03833, echA8_19; 3-hydroxyacyl-CoA dehydrogenase / enoyl-CoA hydratase / 3-hydroxybutyryl-CoA epimerase: fadJ.
Step 7: (S)-3-Hydroxytetradecanoyl-CoA <=> 3-Oxotetradecanoyl-CoA. (S)-3-Hydroxytetradecanoyl-CoA + NAD+ <=> 3-Oxotetradecanoyl-CoA + NADH (R04739, EC 1.1.1.35). Catalysed by 3-hydroxyacyl-CoA dehydrogenase / enoyl-CoA hydratase / 3-hydroxybutyryl-CoA epimerase: fadJ.
Step 8: 3-Oxotetradecanoyl-CoA <=> Lauroyl-CoA + Acetyl-CoA. Lauroyl-CoA + Acetyl-CoA <=> CoA + 3-Oxotetradecanoyl-CoA (R03858, EC 2.3.1.16). Catalysed by acetyl-CoA acyltransferase: phbA, fadA_5, pcaF_2, fadA_1, fadA_2, fadA_3, pcaF_1.
Step 9: Lauroyl-CoA => 2-trans-Dodecenoyl-CoA. Lauroyl-CoA + FAD <=> 2-trans-Dodecenoyl-CoA + FADH2 (R03857, EC 1.3.3.6, 1.3.8.7, 1.3.8.8). Catalysed by acyl-CoA oxidase: NCTC10437_03612; acyl-CoA dehydrogenase: bbsG_1, NCTC10437_00281, bbsG_4, NCTC10437_01699, NCTC10437_01713, NCTC10437_02398, NCTC10437_02725, NCTC10437_03695, bbsG_8, NCTC10437_03949, NCTC10437_03953, NCTC10437_04564, NCTC10437_05489; long-chain-acyl-CoA dehydrogenase: NCTC10437_02262, NCTC10437_04318.
Step 10: 2-trans-Dodecenoyl-CoA <=> (S)-3-Hydroxydodecanoyl-CoA. (S)-3-Hydroxydodecanoyl-CoA <=> 2-trans-Dodecenoyl-CoA + H2O (R04170, EC 4.2.1.17). Catalysed by enoyl-CoA hydratase: NCTC10437_01941, echA8_10, NCTC10437_03833, echA8_19; 3-hydroxyacyl-CoA dehydrogenase / enoyl-CoA hydratase / 3-hydroxybutyryl-CoA epimerase: fadJ.
Step 11: (S)-3-Hydroxydodecanoyl-CoA <=> 3-Oxododecanoyl-CoA. (S)-3-Hydroxydodecanoyl-CoA + NAD+ <=> 3-Oxododecanoyl-CoA + NADH + H+ (R04741, EC 1.1.1.35). Catalysed by 3-hydroxyacyl-CoA dehydrogenase / enoyl-CoA hydratase / 3-hydroxybutyryl-CoA epimerase: fadJ.
Step 12: 3-Oxododecanoyl-CoA <=> Decanoyl-CoA + Acetyl-CoA. Decanoyl-CoA + Acetyl-CoA <=> CoA + 3-Oxododecanoyl-CoA (R04742, EC 2.3.1.16). Catalysed by acetyl-CoA acyltransferase: phbA, fadA_5, pcaF_2, fadA_1, fadA_2, fadA_3, pcaF_1.
Step 13: Decanoyl-CoA => trans-Dec-2-enoyl-CoA. Decanoyl-CoA + FAD <=> trans-Dec-2-enoyl-CoA + FADH2 (R04754, EC 1.3.3.6, 1.3.8.7, 1.3.8.8). Catalysed by acyl-CoA oxidase: NCTC10437_03612; acyl-CoA dehydrogenase: bbsG_1, NCTC10437_00281, bbsG_4, NCTC10437_01699, NCTC10437_01713, NCTC10437_02398, NCTC10437_02725, NCTC10437_03695, bbsG_8, NCTC10437_03949, NCTC10437_03953, NCTC10437_04564, NCTC10437_05489; long-chain-acyl-CoA dehydrogenase: NCTC10437_02262, NCTC10437_04318.
Step 14: trans-Dec-2-enoyl-CoA <=> (S)-Hydroxydecanoyl-CoA. (S)-Hydroxydecanoyl-CoA <=> trans-Dec-2-enoyl-CoA + H2O (R04744, EC 4.2.1.17). Catalysed by enoyl-CoA hydratase: NCTC10437_01941, echA8_10, NCTC10437_03833, echA8_19; 3-hydroxyacyl-CoA dehydrogenase / enoyl-CoA hydratase / 3-hydroxybutyryl-CoA epimerase: fadJ.
Step 15: (S)-Hydroxydecanoyl-CoA <=> 3-Oxodecanoyl-CoA. Reaction R04743. No gene is listed for this step.
Step 16: 3-Oxodecanoyl-CoA <=> Octanoyl-CoA + Acetyl-CoA. Octanoyl-CoA + Acetyl-CoA <=> CoA + 3-Oxodecanoyl-CoA (R03778, EC 2.3.1.16). Catalysed by acetyl-CoA acyltransferase: phbA, fadA_5, pcaF_2, fadA_1, fadA_2, fadA_3, pcaF_1.
Step 17: Octanoyl-CoA => trans-Oct-2-enoyl-CoA. Octanoyl-CoA + FAD <=> trans-Oct-2-enoyl-CoA + FADH2 (R03777, EC 1.3.3.6, 1.3.8.7, 1.3.8.8). Catalysed by acyl-CoA oxidase: NCTC10437_03612; acyl-CoA dehydrogenase: bbsG_1, NCTC10437_00281, bbsG_4, NCTC10437_01699, NCTC10437_01713, NCTC10437_02398, NCTC10437_02725, NCTC10437_03695, bbsG_8, NCTC10437_03949, NCTC10437_03953, NCTC10437_04564, NCTC10437_05489; long-chain-acyl-CoA dehydrogenase: NCTC10437_02262, NCTC10437_04318.
Step 18: trans-Oct-2-enoyl-CoA <=> (S)-3-Hydroxyoctanoyl-CoA. (S)-3-Hydroxyoctanoyl-CoA <=> trans-Oct-2-enoyl-CoA + H2O (R04746, EC 4.2.1.17). Catalysed by enoyl-CoA hydratase: NCTC10437_01941, echA8_10, NCTC10437_03833, echA8_19; 3-hydroxyacyl-CoA dehydrogenase / enoyl-CoA hydratase / 3-hydroxybutyryl-CoA epimerase: fadJ.
Step 19: (S)-3-Hydroxyoctanoyl-CoA <=> 3-Oxooctanoyl-CoA. (S)-3-Hydroxyoctanoyl-CoA + NAD+ <=> 3-Oxooctanoyl-CoA + NADH + H+ (R04745, EC 1.1.1.35). Catalysed by 3-hydroxyacyl-CoA dehydrogenase / enoyl-CoA hydratase / 3-hydroxybutyryl-CoA epimerase: fadJ.
Step 20: 3-Oxooctanoyl-CoA <=> Hexanoyl-CoA + Acetyl-CoA. Hexanoyl-CoA + Acetyl-CoA <=> CoA + 3-Oxooctanoyl-CoA (R04747, EC 2.3.1.16). Catalysed by acetyl-CoA acyltransferase: phbA, fadA_5, pcaF_2, fadA_1, fadA_2, fadA_3, pcaF_1.
Step 21: Hexanoyl-CoA => trans-Hex-2-enoyl-CoA. Hexanoyl-CoA + FAD <=> trans-Hex-2-enoyl-CoA + FADH2 (R04751, EC 1.3.3.6, 1.3.8.7, 1.3.8.8). Catalysed by acyl-CoA oxidase: NCTC10437_03612; acyl-CoA dehydrogenase: bbsG_1, NCTC10437_00281, bbsG_4, NCTC10437_01699, NCTC10437_01713, NCTC10437_02398, NCTC10437_02725, NCTC10437_03695, bbsG_8, NCTC10437_03949, NCTC10437_03953, NCTC10437_04564, NCTC10437_05489; long-chain-acyl-CoA dehydrogenase: NCTC10437_02262, NCTC10437_04318.
Step 22: trans-Hex-2-enoyl-CoA <=> (S)-Hydroxyhexanoyl-CoA. (S)-Hydroxyhexanoyl-CoA <=> trans-Hex-2-enoyl-CoA + H2O (R04749, EC 4.2.1.17). Catalysed by enoyl-CoA hydratase: NCTC10437_01941, echA8_10, NCTC10437_03833, echA8_19; 3-hydroxyacyl-CoA dehydrogenase / enoyl-CoA hydratase / 3-hydroxybutyryl-CoA epimerase: fadJ.
Step 23: (S)-Hydroxyhexanoyl-CoA <=> 3-Oxohexanoyl-CoA. (S)-Hydroxyhexanoyl-CoA + NAD+ <=> 3-Oxohexanoyl-CoA + NADH + H+ (R04748, EC 1.1.1.35). Catalysed by 3-hydroxyacyl-CoA dehydrogenase / enoyl-CoA hydratase / 3-hydroxybutyryl-CoA epimerase: fadJ.
Step 24: 3-Oxohexanoyl-CoA <=> Butanoyl-CoA + Acetyl-CoA. Acetyl-CoA + Butanoyl-CoA <=> CoA + 3-Oxohexanoyl-CoA (R01177, EC 2.3.1.16, 2.3.1.9). Catalysed by acetyl-CoA C-acetyltransferase: fadI (NCTC10437_00264), NCTC10437_01526, NCTC10437_01624, thlA (NCTC10437_01823), phbA, NCTC10437_02965, NCTC10437_03890, NCTC10437_04049, paaJ (NCTC10437_04403), NCTC10437_04582, NCTC10437_04657, fadA_4 (NCTC10437_04792), NCTC10437_04986, fadA_5, pcaF_2; acetyl-CoA acyltransferase: phbA, fadA_5, pcaF_2, fadA_1, fadA_2, fadA_3, pcaF_1.
Step 25: Butanoyl-CoA => Crotonoyl-CoA. Butanoyl-CoA + FAD <=> FADH2 + Crotonoyl-CoA (R01175, EC 1.3.3.6, 1.3.8.7). Catalysed by acyl-CoA oxidase: NCTC10437_03612; acyl-CoA dehydrogenase: bbsG_1, NCTC10437_00281, bbsG_4, NCTC10437_01699, NCTC10437_01713, NCTC10437_02398, NCTC10437_02725, NCTC10437_03695, bbsG_8, NCTC10437_03949, NCTC10437_03953, NCTC10437_04564, NCTC10437_05489.
Step 26: Crotonoyl-CoA <=> (S)-3-Hydroxybutanoyl-CoA. (S)-3-Hydroxybutanoyl-CoA <=> Crotonoyl-CoA + H2O (R03026, EC 4.2.1.17). Catalysed by enoyl-CoA hydratase: NCTC10437_01941, echA8_10, NCTC10437_03833, echA8_19; 3-hydroxyacyl-CoA dehydrogenase / enoyl-CoA hydratase / 3-hydroxybutyryl-CoA epimerase: fadJ.
Step 27: (S)-3-Hydroxybutanoyl-CoA <=> Acetoacetyl-CoA. (S)-3-Hydroxybutanoyl-CoA + NAD+ <=> Acetoacetyl-CoA + NADH + H+ (R01975, EC 1.1.1.35). Catalysed by 3-hydroxyacyl-CoA dehydrogenase / enoyl-CoA hydratase / 3-hydroxybutyryl-CoA epimerase: fadJ.
Step 28: Acetoacetyl-CoA <=> Acetyl-CoA. 2 Acetyl-CoA <=> CoA + Acetoacetyl-CoA (R00238, EC 2.3.1.16, 2.3.1.9). Catalysed by acetyl-CoA C-acetyltransferase: fadI, NCTC10437_01526, NCTC10437_01624, thlA, phbA, NCTC10437_02965, NCTC10437_03890, NCTC10437_04049, paaJ, NCTC10437_04582, NCTC10437_04657, fadA_4, NCTC10437_04986, fadA_5, pcaF_2; acetyl-CoA acyltransferase: phbA, fadA_5, pcaF_2, fadA_1, fadA_2, fadA_3, pcaF_1.

Further reactions:
- Hexadecanoic acid <=> Palmitoyl-CoA. ATP + Hexadecanoic acid + CoA <=> AMP + Palmitoyl-CoA + Diphosphate (R01280, EC 6.2.1.3). Catalysed by long-chain-fatty-acid---CoA ligase: NCTC10437_00430, NCTC10437_03436, fadK_4 (NCTC10437_04000), NCTC10437_04788.
- (S)-3-Hydroxybutanoyl-CoA <=> (R)-3-Hydroxybutanoyl-CoA (R03276, EC 5.1.2.3). Catalysed by 3-hydroxyacyl-CoA dehydrogenase / enoyl-CoA hydratase / 3-hydroxybutyryl-CoA epimerase: fadJ.
- Acyl-carrier protein + Long-chain fatty acid <=> Long-chain acyl-[acyl-carrier protein]. ATP + Long-chain fatty acid + Acyl-carrier protein <=> AMP + Diphosphate + Long-chain acyl-[acyl-carrier protein] (R01406, EC 6.2.1.20). Catalysed by long-chain-fatty-acid--[acyl-carrier-protein] ligase: NCTC10437_01782.
- Glutaryl-CoA => Crotonoyl-CoA. Glutaryl-CoA + FAD <=> FADH2 + Crotonoyl-CoA + CO2 (R02487, EC 1.3.8.6). Catalysed by glutaryl-CoA dehydrogenase: fadE7 (NCTC10437_02318), NCTC10437_04397.
- Primary alcohol <=> Aldehyde. Primary alcohol + NAD+ <=> Aldehyde + NADH + H+ (R00623, EC 1.1.1.1). Catalysed by alcohol dehydrogenase: adhT_2 (NCTC10437_00496); S-(hydroxymethyl)glutathione dehydrogenase / alcohol dehydrogenase: adhB (NCTC10437_01631), flhA_1 (NCTC10437_04924); alcohol dehydrogenase, propanol-preferring: adh_1 (NCTC10437_01182), NCTC10437_02802, adh_2 (NCTC10437_02971), adhT_3 (NCTC10437_03082).
- Aldehyde <=> Fatty acid. Aldehyde + NAD+ + H2O <=> Fatty acid + NADH + H+ (R00631, EC 1.2.1.3). Catalysed by aldehyde dehydrogenase (NAD+): calB_1 (NCTC10437_00103), NCTC10437_00246, NCTC10437_01849, gbsA_2 (NCTC10437_02083), NCTC10437_02728, NCTC10437_03893, NCTC10437_04670, betB_3 (NCTC10437_04807), NCTC10437_04917.
- Fatty acid => omega-Hydroxy fatty acid. Fatty acid + Oxygen + 2 Reduced rubredoxin + 2 H+ <=> omega-Hydroxy fatty acid + 2 Oxidized rubredoxin + H2O (R01347, EC 1.14.15.3). Catalysed by alkane 1-monooxygenase: alkB1_1 (NCTC10437_01449), alkB1_2 (NCTC10437_02997).
- Oxidized rubredoxin => Reduced rubredoxin. 2 Reduced rubredoxin + NAD+ + H+ <=> 2 Oxidized rubredoxin + NADH (R02000, EC 1.18.1.3). Catalysed by 3-phenylpropionate/trans-cinnamate dioxygenase ferredoxin reductase component: andAa (NCTC10437_00929), thcD_1 (NCTC10437_01004).
- Reduced rubredoxin + Alkane => Primary alcohol + Oxidized rubredoxin. Alkane + 2 Reduced rubredoxin + Oxygen + 2 H+ <=> 2 Oxidized rubredoxin + Primary alcohol + H2O (R02281, EC 1.14.15.3). Catalysed by alkane 1-monooxygenase: alkB1_1, alkB1_2.

Name of this pathway: Fatty acid degradation - Mycolicibacterium aurum
KEGG pathway mauu00071
Class: Metabolism > Lipid metabolism

Modules complete in this genome:
- beta-Oxidation, acyl-CoA synthesis (M00086)
- beta-Oxidation (M00087)
